L-cysteine biosynthesis in Mesorhizobium prunaredense

Class: Amino-acid biosynthesis. Proteins placed by automatic annotation (unreviewed entries).

Sub-pathway: L-cysteine from L-serine
Step 1 of 2: serine O-acetyltransferase (EC 2.3.1.30). Genes: cysE (BQ8794_270012, A0A1R3V8G2)
  L-serine + acetyl-CoA = O-acetyl-L-serine + CoA [RHEA:24560]
